One subsystem of EMBL GEMs Vibrio ostreicida UCD KL16, a genome-scale metabolic model of Vibrio ostreicida UCD KL16: 40 reactions and 19 genes.
The model file names no subsystems; reactions are grouped by the subsystem or pathway that their identifiers have in BiGG, VMH, KEGG or MetaCyc, so a group may be only a fragment of its pathway.

1. 1,4-alpha-D-glucan transport via diffusion (extracellular to periplasm) irreversible, EC 2.4.1.161
   1,4-alpha-D-glucan [extracellular space] => 1,4-alpha-D-glucan [periplasm]
   Genes: WP_076590194.1

2. 3,4DHBZt2
   3,4-Dihydroxybenzoate [extracellular space] <=> 3,4-Dihydroxybenzoate [periplasm]
   Genes: WP_076589245.1

3. 4-hydroxybenzaldehyde transport via diffusion (extracellular to periplasm)
   4-Hydroxybenzaldehyde [extracellular space] <=> 4-Hydroxybenzaldehyde [periplasm]
   Genes: WP_076585594.1 or WP_083949313.1

4. Adenosine transport via diffusion (extracellular to periplasm)
   Adenosine [extracellular space] <=> Adenosine [periplasm]
   Genes: WP_076586399.1

5. Arsenate transporter (extracellular to periplasm)
   Arsenate [extracellular space] <=> Arsenate [periplasm]
   Genes: WP_076585594.1 or WP_083949313.1

6. Benzaldehyde transport via diffusion (Extra-organism to periplasm)
   Benzaldehyde [periplasm] <=> Benzaldehyde [extracellular space]
   Genes: WP_076585594.1 or WP_083949313.1

7. Chloramphenicol transport via TolC system
   Chloramphenicol [periplasm] + H+ [periplasm] => H+ [cytosol] + Chloramphenicol [extracellular space]
   Genes: (WP_076585177.1 and WP_076586285.1 and WP_076590248.1) or (WP_076586285.1 and WP_076586938.1 and WP_076590248.1) or (WP_076586938.1 and WP_076589282.1 and WP_076590248.1)

8. Coprogen transport via ton system (extracellular)
   Coprogen [extracellular space] + H+ [periplasm] => H+ [cytosol] + Coprogen [periplasm]

9. Deoxyadenosine transport via diffusion (extracellular to periplasm)
   Deoxyadenosine [extracellular space] <=> Deoxyadenosine [periplasm]
   Genes: WP_076586399.1

10. Deoxycytidine transport via diffusion (extracellular to periplasm)
   Deoxycytidine [extracellular space] <=> Deoxycytidine [periplasm]
   Genes: WP_076586399.1

11. Fatty acid (dodecanoate) transport via facilitated irreversible diffusion (extracellular to periplasm)
   Dodecanoate (n-C12:0) [extracellular space] => Dodecanoate (n-C12:0) [periplasm]
   Genes: WP_076585401.1 or WP_076585403.1

12. Doxorubicin transport via TolC system
   Doxorubicin [periplasm] + H+ [periplasm] => H+ [cytosol] + Doxorubicin [extracellular space]
   Genes: (WP_076585177.1 and WP_076586285.1 and WP_076590248.1) or (WP_076586285.1 and WP_076586938.1 and WP_076590248.1) or (WP_076586938.1 and WP_076589282.1 and WP_076590248.1)

13. Deoxyuridine transport via diffusion (extracellular to periplasm)
   Deoxyuridine [extracellular space] <=> Deoxyuridine [periplasm]
   Genes: WP_076586399.1

14. Fe-enterobactin transport via ton system (extracellular)
   Fe-enterobactin [extracellular space] + H+ [periplasm] => H+ [cytosol] + Fe-enterobactin [periplasm]

15. Fusidic acid transport via TolC system
   Fusidic acid [periplasm] + H+ [periplasm] => H+ [cytosol] + Fusidic acid [extracellular space]
   Genes: (WP_076585177.1 and WP_076586285.1 and WP_076590248.1) or (WP_076586285.1 and WP_076586938.1 and WP_076590248.1) or (WP_076586938.1 and WP_076589282.1 and WP_076590248.1)

16. Guanine transport via diffusion (extracellular to periplasm)
   Guanine [extracellular space] <=> Guanine [periplasm]
   Genes: WP_076585594.1 or WP_076586399.1 or WP_083949313.1

17. Bicarbonate transport via diffusion (extracellular to periplasm)
   Bicarbonate [extracellular space] <=> Bicarbonate [periplasm]

18. Hexadecanoate transport via facilitated irreversible diffusion (extracellular to periplasm)
   Hexadecanoate (n-C16:0) [extracellular space] => Hexadecanoate (n-C16:0) [periplasm]
   Genes: WP_076585401.1 or WP_076585403.1

19. Hexadecenoate transport via facilitated irreversible diffusion (extracellular to periplasm)
   Hexadecenoate (n-C16:1) [extracellular space] => Hexadecenoate (n-C16:1) [periplasm]
   Genes: WP_076585401.1 or WP_076585403.1

20. 4-hydroxyphenylacetate transport via diffusion (extracellular to periplasm)
   4-Hydroxyphenylacetate [extracellular space] <=> 4-Hydroxyphenylacetate [periplasm]
   Genes: WP_076586225.1 or WP_076587049.1 or WP_076589170.1

21. Inosine transport via diffusion (extracellular to periplasm)
   Inosine [extracellular space] <=> Inosine [periplasm]
   Genes: WP_076586399.1

22. Maltohexaose transport via diffusion (extracellular to periplasm) irreversible
   Maltohexaose [extracellular space] => Maltohexaose [periplasm]
   Genes: WP_076590194.1

23. MaltopentaoseMaltotriose transport via diffusion (extracellular to periplasm) irreversible
   Maltopentaose [extracellular space] => Maltopentaose [periplasm]
   Genes: WP_076590194.1

24. MaltoseMaltotriose transport via diffusion (extracellular to periplasm) irreversible
   Maltose [extracellular space] => Maltose [periplasm]
   Genes: WP_076590194.1

25. Maltotriose transport via diffusion (extracellular to periplasm) irreversible
   Maltotriose [extracellular space] => Maltotriose [periplasm]
   Genes: WP_076590194.1

26. MaltotetraoseMaltotriose transport via diffusion (extracellular to periplasm) irreversible
   Maltotetraose [extracellular space] => Maltotetraose [periplasm]
   Genes: WP_076590194.1

27. Minocycline transport via TolC system
   H+ [periplasm] + Minocycline [periplasm] => H+ [cytosol] + Minocycline [extracellular space]
   Genes: (WP_076585177.1 and WP_076586285.1 and WP_076590248.1) or (WP_076586285.1 and WP_076586938.1 and WP_076590248.1) or (WP_076586938.1 and WP_076589282.1 and WP_076590248.1)

28. Octadecanoate transport via facilitated irreversible diffusion (extracellular to periplasm)
   Octadecanoate (n-C18:0) [extracellular space] => Octadecanoate (n-C18:0) [periplasm]
   Genes: WP_076585401.1 or WP_076585403.1

29. Octadecenoate (n-C18:1) transport via facilitated irreversible diffusion (extracellular to periplasm)
   Octadecenoate (n-C18:1) [extracellular space] => Octadecenoate (n-C18:1) [periplasm]
   Genes: WP_076585401.1 or WP_076585403.1

30. Oxalate:Formate antiporter (extracellular to periplasm)
   Oxalate [extracellular space] <=> Oxalate [periplasm]
   Genes: WP_076585594.1 or WP_083949313.1

31. Salmochelin S4 Fe III transport via ton system extracellular
   H+ [periplasm] + Salmochelin-S4-Fe-III [extracellular space] => H+ [cytosol] + Salmochelin-S4-Fe-III [periplasm]
   Genes: WP_076587129.1 and WP_076587574.1 and WP_076587686.1 and WP_076589746.1

32. Toluene  outer membrane porin transport
   Toluene [extracellular space] <=> Toluene [periplasm]
   Genes: WP_076585594.1 or WP_083949313.1

33. Tetradecanoate transport via facilitated irreversible diffusion (extracellular to periplasm)
   Tetradecanoate (n-C14:0) [extracellular space] => Tetradecanoate (n-C14:0) [periplasm]
   Genes: WP_076585401.1 or WP_076585403.1

34. Tetradecenoate transport via facilitated irreversible diffusion (extracellular to periplasm)
   Tetradecenoate (n-C14:1) [extracellular space] => Tetradecenoate (n-C14:1) [periplasm]
   Genes: WP_076585401.1 or WP_076585403.1

35. Tetracycline transport via TolC system
   H+ [periplasm] + Tetracycline [periplasm] => H+ [cytosol] + Tetracycline [extracellular space]
   Genes: (WP_076585177.1 and WP_076586285.1 and WP_076590248.1) or (WP_076586285.1 and WP_076586938.1 and WP_076590248.1) or (WP_076586938.1 and WP_076589282.1 and WP_076590248.1)

36. Uridine transport via diffusion (extracellular to periplasm)
   Uridine [extracellular space] <=> Uridine [periplasm]
   Genes: WP_076586399.1

37. Novobiocin transport via diffusion (extracellular to periplasm)
   Novobiocin [extracellular space] <=> Novobiocin [periplasm]
   Genes: none (spontaneous)

38. Novobiocin transport via TolC system
   H+ [periplasm] + Novobiocin [periplasm] => H+ [cytosol] + Novobiocin [extracellular space]
   Genes: (WP_076585177.1 and WP_076586285.1 and WP_076590248.1) or (WP_076586285.1 and WP_076586938.1 and WP_076590248.1) or (WP_076586938.1 and WP_076589282.1 and WP_076590248.1)

39. Rifampin transport via diffusion (extracellular to periplasm)
   Rifampin [extracellular space] <=> Rifampin [periplasm]
   Genes: none (spontaneous)

40. Rifampin transport via TolC system
   H+ [periplasm] + Rifampin [periplasm] => H+ [cytosol] + Rifampin [extracellular space]
   Genes: (WP_076585177.1 and WP_076586285.1 and WP_076590248.1) or (WP_076586285.1 and WP_076586938.1 and WP_076590248.1) or (WP_076586938.1 and WP_076589282.1 and WP_076590248.1)

Subsystem: Transport, Outer Membrane